Organism: Brachypodium distachyon
Source: BrachypodiumCyc table of 20230103 (computationally predicted pathway/genome database)

Reactions in order:
1. gibberellin A12 + 2-oxoglutarate + dioxygen => gibberellin A15 (open lactone form) + succinate + CO2 (EC 1.14.11)
   enzyme: (gibberellin-12), 2-oxoglutarate:oxygen oxidoreductase, encoded by Bradi1g00950, Bradi1g14580, Bradi1g56200, Bradi1g56215
2. gibberellin A15 (open lactone form) + dioxygen + 2-oxoglutarate => gibberellin A24 + H2O + CO2 + succinate (EC 1.14.11)
   enzyme: (gibberellin-15), 2-oxoglutarate:oxygen oxidoreductase, encoded by Bradi1g00950, Bradi1g14580, Bradi1g56200, Bradi1g56215
3. gibberellin A24 + dioxygen + 2-oxoglutarate => H+ + gibberellin A9 + 2 CO2 + succinate (EC 1.14.11)
   enzyme: (gibberellin-24), 2-oxoglutarate:oxygen oxidoreductase, encoded by Bradi1g00950, Bradi1g14580, Bradi1g56200, Bradi1g56215, Bradi2g17810, Bradi2g49010, Bradi3g21500, Bradi5g20650
4. gibberellin A9 + 2-oxoglutarate + dioxygen => gibberellin A4 + succinate + CO2 (EC 1.14.11)
   no enzyme is linked to this step in the database
5. gibberellin A24 + 2-oxoglutarate + dioxygen => H+ + gibberellin A25 + CO2 + succinate (EC 1.14.11)
   no enzyme is linked to this step in the database
   follows step 2
6. gibberellin A25 + 2-oxoglutarate + dioxygen => gibberellin A13 + succinate + CO2 (EC 1.14.11)
   no enzyme is linked to this step in the database
7. gibberellin A24 + 2-oxoglutarate + dioxygen => gibberellin A36 + succinate + CO2 (EC 1.14.11)
   no enzyme is linked to this step in the database
   follows step 2

Genes (8): Bradi1g00950, Bradi1g14580, Bradi1g56200, Bradi1g56215, Bradi2g17810, Bradi2g49010, Bradi3g21500, Bradi5g20650

This is the pathway gibberellin biosynthesis I (non C-3, non C-13 hydroxylation)

Identifier: PWY-5070
Synonyms: gibberellin biosynthesis I (late C-3 hydroxylation); gibberellin biosynthesis I (late C-13 hydroxylation)
Pathway class: Gibberellin biosynthesis
Linked pathways: gibberellin A12 -> gibberellin A12 biosynthesis
Evidence in the reference record: experimental
References: PMID 5638147, 11986764, 15075394

Summary (from the reference record of this pathway):
General Information: At the time of this review, 136 fully characterized gibberellins (starting with GA1 [PMID 5638147]) have been identified in more than a hundred vascular plant species, seven bacteria and seven fungi [PMID 11986764]. Of these gibberellins only a few have biological activity. Many of the GAs identified early in the history of the discovery of these hormones are the ones which possess the highest biological activity. These include GA1, GA3, GA4, GA5, GA6 and GA7. GA1 is the most active GA for stem elongation in Zea mays and Pisum sativum, while GA4 is the most active GA in Cucurbitaceae and in Arabidopsis thaliana. GA3 (gibberellic acid), on the other hand, has been identified in more than 40 plants and is the major GA in the fungus Gibberella fujikuroi. GA3 is used commercially to promote seed germination, stem elongation and fruit growth. In Lolium, GA5 and GA6 have been shown to enhance flowering, whilst GA1 and GA4 enhanced stem elongation [PMID 12475622]. Gibberellins are diterpenes which, in higher plants, are synthesized in the plastids from glyceraldehyde-3-phosphate and pyruvate via the isopentenyl diphosphate (IPP). They all have either 19 or 20 carbon units grouped into either four or five ring systems (see C20 skeleton and C19 skeleton, respectively). The fifth ring is a lactone ring. GAs containing a tetracyclic ent-gibberellane structure (C20 skeleton) are called C20-GAs, whereas GAs containing a pentacyclic 20-nor-ent-gibberellane structure (C19 skeleton) are called C19-GAs. C20-GAs do not usually have biological activity but can be metabolized to active C19-GAs (note that not all C19-GAs are bioactive). Gibberellins are believed to be synthesized in young tissues of the shoot and also the developing seed. It is uncertain whether young root tissues also produce gibberellins. There is also some evidence that leaves may be the source of some biosynthesis. Active gibberellins show many physiological effects, each depending on the type of gibberellin present as well as the species of plant. Some of the physiological processes stimulated by gibberellins are: i) stimulation of stem elongation by stimulating cell division and elongation, ii) stimulation of bolting/flowering in response to long days, iii) interruption of seed dormancy in plants requiring stratification or light to induce germination, iv) stimulation of enzyme production (α-amylases) in germinating cereal grains for mobilization of seed reserves, v) induction of maleness in dioecious flowers (sex expression), vi) parthenocarpic (seedless) fruit development, and vii) delay of senescence in leaves and citrus fruits. Certain commercial chemicals which are used to stunt growth do so in part because they block the synthesis of gibberellins. Some of these chemicals are phosphon D, amo-1618, cycocel, ancymidol and paclobutrazol (more inhibitors of GA biosynthesis can be found in ). During active growth, the plant will maintain giberellin homeostasis by metabolizing most gibberellins by rapid hydroxylation to inactive conjugates. Active gibberellin A3 is degraded much slower which helps to explain the symptoms observed in the disease bakanae caused by the rice pathogen Gibberella fujikuroi. This pathogen produces large amounts of GA3 which it secretes. Inactive conjugates might be stored or translocated via the phloem and xylem before their release (activation) at the proper time and in the proper tissue. This Pathways: GA12, the first true gibberellin is synthesized in plastids (see gibberellin A12 biosynthesis). It is then further oxidized in the cytosol to a wide range of gibberellins. Depending on the sequence of hydroxylation at the 3β- and 13-positions, parallel pathways branch from GA12 to the C19-GAs, the number and prevalence of these branch pathways varying from species to species. The presence of the non 3, 13-hydroxylation branch pathway (also known as late 3, 13-hydroxylation), a pathway originating from GA12 and leading to the hydroxylated C19 GA4 has been demonstrated in many species including rice, wheat and Arabidopsis thaliana [PMID 15075394, 16160850, 2236013]. Enzymes: The reactions of this pathway are catalyzed by 2-oxoglutarate-dependent dioxygenases. The first enzyme, gibberellin 20-oxidase, catalyzes the removal of C-20, thereby forming the C19-skeleton in GA4. This enzyme performs the sequential oxidation of C-20 to the alcohol and aldehyde, followed by the removal of the C atom through formation of the 4, 10-lactone ring. The alcohol intermediate (GA15) must be in its open lactone form (free alcohol) to be catalyzed by the enzyme. It is however extracted from plants in its closed δ-lactone form (gibberellin A15 (closed lactone form)) which is no longer oxidized by GA20-oxidases. Although it is not certain whether this form occurs naturally in planta or is an artifact of the extraction procedure, it is interesting to note that spinach cell-free extracts contain an enzyme able to catalyze the conversion of the δ-lactone form to its free alcohol form. Additional oxidation reactions leading to the formation of growth-active GAs such as GA4 are performed by gibberellin 3-oxidases which, depending on the species, are varyingly regiospecific.
